EMBL GEMs Sphingobacterium psychroaquaticum DSM 22418: Glycine and Serine Metabolism
Organism: Sphingobacterium psychroaquaticum DSM 22418
6 reactions and 10 genes.
The model file names no subsystems; reactions are grouped by the subsystem or pathway that their identifiers have in BiGG, VMH, KEGG or MetaCyc, so a group may be only a fragment of its pathway.

1. Glycine hydroxymethyltransferase, reversible (GHMT2r), EC 2.1.2.1
   L-Serine + 5,6,7,8-Tetrahydrofolate <-> Glycine + H2O + 5,10-Methylenetetrahydrofolate  (cytosol)
   Genes: WP_085474374.1

2. Glycine C-acetyltransferase (GLYAT), EC 2.3.1.37
   Acetyl-CoA + Glycine <-> L-2-Amino-3-oxobutanoate + CoA  (cytosol)
   Genes: WP_085473654.1 or WP_085474449.1

3. Phosphoglycerate dehydrogenase (PGCD), EC 1.1.1.95
   3-Phospho-D-glycerate + NAD+ -> 3-Phosphohydroxypyruvate + H+ + NADH  (cytosol)
   Genes: WP_085471523.1 or WP_085471905.1 or WP_085473217.1 or WP_085474331.1

4. Phosphoserine transaminase (PSERT), EC 2.6.1.52
   3-Phosphohydroxypyruvate + L-Glutamate -> 2-Oxoglutarate + O-Phospho-L-serine  (cytosol)
   Genes: WP_085471906.1

5. L-serine deaminase (SERD_L), EC 4.3.1.19
   L-Serine -> Ammonium + Pyruvate  (cytosol)
   Genes: WP_085473648.1

6. L-threonine dehydrogenase (THRD), EC 1.1.1.103
   NAD+ + L-Threonine -> L-2-Amino-3-oxobutanoate + H+ + NADH  (cytosol)
   Genes: WP_085472443.1

Genes: WP_085474374.1, WP_085473654.1, WP_085474449.1, WP_085471523.1, WP_085471905.1, WP_085473217.1, WP_085474331.1, WP_085471906.1, WP_085473648.1, WP_085472443.1